AGORA2 Streptococcus mitis SPAR10: Peptide metabolism
Organism: Streptococcus mitis SPAR10
19 reactions and 4 genes.

- alpha-Amino acid ester + H2O ⇌ alpha-Amino acid + H+ + alcohol in the cytosol. alpha-Amino-acid-ester aminoacylhydrolase, encoded by WP_004253770.1.
- L-alanyl-L-aspartate + H2O ⇌ L-alanine + L-aspartate in the cytosol. Hydrolysis of L-alanyl-L-aspartate (EC 3.4.11.23), encoded by (SPAR10_RS09255 or WP_004253403.1) or SPAR10_RS02590.
- L-alanyl-L-glutamine + H2O ⇌ L-alanine + L-glutamine in the cytosol. Hydrolysis of L-alanyl-L-glutamine (EC 3.4.11.23), encoded by (WP_004253403.1 or SPAR10_RS09255) or SPAR10_RS02590.
- L-alanyl-L-glutamate + H2O ⇌ L-alanine + L-glutamate in the cytosol. Hydrolysis of L-alanyl-L-glutamate (EC 3.4.11.23), encoded by (SPAR10_RS09255 or WP_004253403.1) or SPAR10_RS02590.
- L-alanylglycine + H2O ⇌ L-alanine + Glycine in the cytosol. Hydrolysis of L-alanylglycine (EC 3.4.11.23), encoded by (WP_004253403.1 or SPAR10_RS09255) or SPAR10_RS02590.
- L-alanyl-L-histidine + H2O ⇌ L-alanine + L-histidine in the cytosol. Hydrolysis of L-alanyl-L-histidine (EC 3.4.11.23), encoded by (SPAR10_RS09255 or WP_004253403.1) or SPAR10_RS02590.
- L-alanyl-L-leucine + H2O ⇌ L-alanine + L-leucine in the cytosol. Hydrolysis of L-alanyl-L-leucine (EC 3.4.11.23), encoded by (WP_004253403.1 or SPAR10_RS09255) or SPAR10_RS02590.
- L-alanyl-L-threonine + H2O ⇌ L-alanine + L-threonine in the cytosol. Hydrolysis of L-alanyl-L-threonine (EC 3.4.11.23), encoded by (SPAR10_RS09255 or WP_004253403.1) or SPAR10_RS02590.
- H2O + L-methionyl-L-alanine ⇌ L-alanine + L-methionine in the cytosol. Hydrolysis of L-methionyl-L-alanine (EC 3.4.11.23), encoded by (WP_004253403.1 or SPAR10_RS09255) or SPAR10_RS02590.
- Glycyl-L-methionine + H2O ⇌ Glycine + L-methionine in the cytosol. Hydrolysis of Glycyl-L-methionine (EC 3.4.11.23), encoded by (WP_004253403.1 or SPAR10_RS09255) or SPAR10_RS02590.
- Glycyl-L-asparagine + H2O ⇌ L-asparagine + Glycine in the cytosol. Hydrolysis of Glycyl-L-asparagine (EC 3.4.11.23), encoded by (SPAR10_RS09255 or WP_004253403.1) or SPAR10_RS02590.
- Glycyl-L-aspartate + H2O ⇌ L-aspartate + Glycine in the cytosol. Hydrolysis of Glycyl-L-aspartate (EC 3.4.11.23), encoded by (SPAR10_RS09255 or WP_004253403.1) or SPAR10_RS02590.
- Glycyl-L-glutamine + H2O ⇌ L-glutamine + Glycine in the cytosol. Hydrolysis of Glycyl-L-glutamine (EC 3.4.11.23), encoded by (WP_004253403.1 or SPAR10_RS09255) or SPAR10_RS02590.
- Glycyl-L-glutamate + H2O ⇌ L-glutamate + Glycine in the cytosol. Hydrolysis of Glycyl-L-glutamate (EC 3.4.11.23), encoded by (SPAR10_RS09255 or WP_004253403.1) or SPAR10_RS02590.
- Glycylleucine + H2O ⇌ Glycine + L-leucine in the cytosol. Hydrolysis of Glycylleucine (EC 3.4.11.2), encoded by (SPAR10_RS09255 or WP_004253403.1) or SPAR10_RS02590.
- Glycylphenylalanine + H2O ⇌ Glycine + L-phenylalanine in the cytosol. Hydrolysis of Glycylphenylalanine (EC 3.4.11.2), encoded by (WP_004253403.1 or SPAR10_RS09255) or SPAR10_RS02590.
- Glycylproline + H2O ⇌ Glycine + L-proline in the cytosol. Hydrolysis of Prolylglycine (EC 3.4.13.18), encoded by (WP_004253403.1 or SPAR10_RS09255) or SPAR10_RS02590.
- Glycyl-L-tyrosine + H2O ⇌ Glycine + L-tyrosine in the cytosol. Hydrolysis of Glycyl-L-tyrosine (EC 3.4.11.23), encoded by (SPAR10_RS09255 or WP_004253403.1) or SPAR10_RS02590.
- Gly-Cys + H2O → L-cysteine + Glycine in the cytosol. Gly-Cys aminopeptidase, encoded by (WP_004253403.1 or SPAR10_RS09255) or SPAR10_RS02590.

Genes: WP_004253770.1, SPAR10_RS09255, WP_004253403.1, SPAR10_RS02590